Regulon: Lus10013059.g targets
Species: Linum usitatissimum
Database: PlantRegMap

Targets with a motif in a conserved element (239):
Lus10000829.g, Lus10000884.g, Lus10001290.g, Lus10001691.g, Lus10002024.g, Lus10002025.g, Lus10002486.g, Lus10002597.g, Lus10002752.g, Lus10002792.g, Lus10003033.g, Lus10003189.g, Lus10003330.g, Lus10003477.g, Lus10003619.g, Lus10003772.g, Lus10004155.g, Lus10004617.g, Lus10004670.g, Lus10004814.g, Lus10004914.g, Lus10005068.g, Lus10005075.g, Lus10005628.g, Lus10005947.g,
Lus10006024.g, Lus10006207.g, Lus10006372.g, Lus10006610.g, Lus10007138.g, Lus10007314.g, Lus10007319.g, Lus10007399.g, Lus10007495.g, Lus10007544.g, Lus10007627.g, Lus10007637.g, Lus10007691.g, Lus10007744.g, Lus10007745.g, Lus10007955.g, Lus10008032.g, Lus10008206.g, Lus10008237.g, Lus10008279.g, Lus10008297.g, Lus10008459.g, Lus10008589.g, Lus10009388.g, Lus10009600.g,
Lus10009639.g, Lus10009717.g, Lus10009876.g, Lus10009877.g, Lus10009988.g, Lus10010266.g, Lus10010391.g, Lus10010878.g, Lus10011153.g, Lus10011154.g, Lus10011285.g, Lus10011344.g, Lus10011529.g, Lus10012033.g, Lus10012086.g, Lus10012191.g, Lus10012294.g, Lus10012327.g, Lus10012645.g, Lus10012655.g, Lus10013038.g, Lus10013488.g, Lus10013887.g, Lus10013904.g, Lus10014035.g,
Lus10014061.g, Lus10014535.g, Lus10014831.g, Lus10014869.g, Lus10014879.g, Lus10015284.g, Lus10015583.g, Lus10015865.g, Lus10015933.g, Lus10015980.g, Lus10016054.g, Lus10016156.g, Lus10016191.g, Lus10016336.g, Lus10016474.g, Lus10016570.g, Lus10016740.g, Lus10016872.g, Lus10017306.g, Lus10017341.g, Lus10017499.g, Lus10017682.g, Lus10017790.g, Lus10018268.g, Lus10018385.g,
Lus10018422.g, Lus10018467.g, Lus10018484.g, Lus10018507.g, Lus10018623.g, Lus10018636.g, Lus10018676.g, Lus10018677.g, Lus10018887.g, Lus10018928.g, Lus10019093.g, Lus10019293.g, Lus10019455.g, Lus10019658.g, Lus10019902.g, Lus10020023.g, Lus10020137.g, Lus10020228.g, Lus10020446.g, Lus10020607.g, Lus10020661.g, Lus10020729.g, Lus10021408.g, Lus10021518.g, Lus10021622.g,
Lus10021623.g, Lus10022219.g, Lus10022222.g, Lus10022319.g, Lus10022418.g, Lus10022572.g, Lus10023043.g, Lus10023044.g, Lus10023051.g, Lus10023331.g, Lus10023338.g, Lus10023487.g, Lus10023518.g, Lus10023821.g, Lus10023902.g, Lus10023938.g, Lus10024131.g, Lus10024161.g, Lus10024357.g, Lus10024373.g, Lus10024897.g, Lus10025007.g, Lus10025175.g, Lus10025243.g, Lus10025502.g,
Lus10025516.g, Lus10025856.g, Lus10026156.g, Lus10026238.g, Lus10026458.g, Lus10026600.g, Lus10026698.g, Lus10026731.g, Lus10026855.g, Lus10026888.g, Lus10027273.g, Lus10027410.g, Lus10027786.g, Lus10027841.g, Lus10027943.g, Lus10028247.g, Lus10028266.g, Lus10028707.g, Lus10028826.g, Lus10028972.g, Lus10029124.g, Lus10029131.g, Lus10029263.g, Lus10029270.g, Lus10029448.g,
Lus10029569.g, Lus10029576.g, Lus10030441.g, Lus10030801.g, Lus10030881.g, Lus10031366.g, Lus10031735.g, Lus10032150.g, Lus10032409.g, Lus10032430.g, Lus10032522.g, Lus10032754.g, Lus10033045.g, Lus10033135.g, Lus10033245.g, Lus10033636.g, Lus10033709.g, Lus10034006.g, Lus10034377.g, Lus10034461.g, Lus10034535.g, Lus10034636.g, Lus10035290.g, Lus10035512.g, Lus10035819.g,
Lus10036015.g, Lus10036250.g, Lus10036337.g, Lus10036602.g, Lus10036855.g, Lus10036971.g, Lus10037030.g, Lus10037173.g, Lus10037283.g, Lus10037297.g, Lus10037367.g, Lus10037683.g, Lus10037809.g, Lus10038049.g, Lus10038065.g, Lus10038089.g, Lus10038277.g, Lus10038481.g, Lus10038561.g, Lus10039065.g, Lus10039857.g, Lus10040223.g, Lus10040273.g, Lus10040402.g, Lus10040624.g,
Lus10040639.g, Lus10040657.g, Lus10040716.g, Lus10041251.g, Lus10041361.g, Lus10041368.g, Lus10041440.g, Lus10041508.g, Lus10041540.g, Lus10042083.g, Lus10042149.g, Lus10042161.g, Lus10042398.g, Lus10042899.g
